L-histidine biosynthesis in Azomonas macrocytogenes

Class: Amino-acid biosynthesis. Proteins placed by automatic annotation (unreviewed entries).

Sub-pathway: L-histidine from 5-phospho-alpha-D-ribose 1-diphosphate
Step 1 of 9: ATP phosphoribosyltransferase (EC 2.4.2.17). Genes: hisG (FHR87_003103, A0A839T6F7)
  1-(5-phospho-beta-D-ribosyl)-ATP + diphosphate = 5-phospho-alpha-D-ribose 1-diphosphate + ATP [RHEA:18473]
Step 2 of 9: phosphoribosyl-ATP diphosphatase (EC 3.6.1.31). Genes: hisE (FHR87_001274, A0A839T331)
  1-(5-phospho-beta-D-ribosyl)-ATP + H2O = 1-(5-phospho-beta-D-ribosyl)-5'-AMP + diphosphate + H(+) [RHEA:22828]
Step 3 of 9: phosphoribosyl-AMP cyclohydrolase (EC 3.5.4.19); phosphoribosyl-ATP diphosphatase (EC 3.6.1.31). Genes: hisI (FHR87_001275, A0A839SZZ1)
  1-(5-phospho-beta-D-ribosyl)-5'-AMP + H2O = 1-(5-phospho-beta-D-ribosyl)-5-[(5-phospho-beta-D-ribosylamino)methylideneamino]imidazole-4-carboxamide [RHEA:20049]
  1-(5-phospho-beta-D-ribosyl)-ATP + H2O = 1-(5-phospho-beta-D-ribosyl)-5'-AMP + diphosphate + H(+) [RHEA:22828]
Step 4 of 9: 1-(5-phosphoribosyl)-5-[(5-phosphoribosylamino)methylideneamino]imidazole-4-carboxamide isomerase (EC 5.3.1.16). Genes: hisA (FHR87_000971, A0A839T0C9)
  1-(5-phospho-beta-D-ribosyl)-5-[(5-phospho-beta-D-ribosylamino)methylideneamino]imidazole-4-carboxamide = 5-[(5-phospho-1-deoxy-D-ribulos-1-ylimino)methylamino]-1-(5-phospho-beta-D-ribosyl)imidazole-4-carboxamide [RHEA:15469]
Step 5 of 9: imidazole glycerol-phosphate synthase (EC 4.3.2.10). Genes: hisF (FHR87_000972, A0A839T0S3)
  5-[(5-phospho-1-deoxy-D-ribulos-1-ylimino)methylamino]-1-(5-phospho-beta-D-ribosyl)imidazole-4-carboxamide + L-glutamine = D-erythro-1-(imidazol-4-yl)glycerol 3-phosphate + 5-amino-1-(5-phospho-beta-D-ribosyl)imidazole-4-carboxamide + L-glutamate + H(+) [RHEA:24793]
Step 5 of 9: imidazole glycerol-phosphate synthase (EC 4.3.2.10); glutaminase (EC 3.5.1.2). Genes: hisH (FHR87_000969, A0A839T255)
  5-[(5-phospho-1-deoxy-D-ribulos-1-ylimino)methylamino]-1-(5-phospho-beta-D-ribosyl)imidazole-4-carboxamide + L-glutamine = D-erythro-1-(imidazol-4-yl)glycerol 3-phosphate + 5-amino-1-(5-phospho-beta-D-ribosyl)imidazole-4-carboxamide + L-glutamate + H(+) [RHEA:24793]
  L-glutamine + H2O = L-glutamate + NH4(+) [RHEA:15889]
Step 6 of 9: imidazoleglycerol-phosphate dehydratase (EC 4.2.1.19). Genes: hisB (FHR87_000968, A0A839T3Q0)
  D-erythro-1-(imidazol-4-yl)glycerol 3-phosphate = 3-(imidazol-4-yl)-2-oxopropyl phosphate + H2O [RHEA:11040]
Step 7 of 9: histidinol-phosphate transaminase (EC 2.6.1.9). Genes: hisC (FHR87_001993, A0A839T211), hisC (FHR87_003101, A0A839T889)
  L-histidinol phosphate + 2-oxoglutarate = 3-(imidazol-4-yl)-2-oxopropyl phosphate + L-glutamate [RHEA:23744]
Step 9 of 9: histidinol dehydrogenase (EC 1.1.1.23). Genes: hisD (FHR87_003102, A0A839T572)
  L-histidinol + 2 NAD(+) + H2O = L-histidine + 2 NADH + 3 H(+) [RHEA:20641]

Not placed at a step:
Other members. Genes: hisZ (FHR87_000799, A0A839T1N6)
